One subsystem of Gut microbiome atlas model msp_0862, a genome-scale metabolic model of unclassified Muribaculaceae (metagenomic species pangenome msp_0862): 5 reactions.
The model file names no subsystems; reactions are grouped by the subsystem or pathway that their identifiers have in BiGG, VMH, KEGG or MetaCyc, so a group may be only a fragment of its pathway.

1. Acetyl-CoA:orthophosphate acetyltransferase, EC 2.3.1.8
   Phosphate + Acetyl-CoA + H+ <-> CoA + Acetylphosphate  (cytosol)

2. ATP:acetate phosphotransferase, EC 2.7.2.1, 2.7.2.15
   ADP + Acetylphosphate -> ATP + Acetate + H+  (cytosol)

3. rxn01758
   H2O + NAD + 3-Sulfinoalanine -> NADH + H+ + L-Cysteate  (cytosol)

4. 3-Sulfoalanine carboxy-lyase, EC 4.1.1.15, 4.1.1.29
   H+ + L-Cysteate -> CO2 + Taurine  (cytosol)

5. 3-Sulfino-L-alanine carboxy-lyase, EC 4.1.1.15, 4.1.1.29
   H+ + 3-Sulfinoalanine -> CO2 + Hypotaurine  (cytosol)

Subsystem: Taurine and hypotaurine metabolism